# K4CUH0
Organism: Solanum lycopersicum

Ligands in cell-cell communication lists:
- K4B2E5: listed by PlantPhoneDB; from orthologs
- K4B2E7: listed by PlantPhoneDB; from orthologs
- K4BNT8: listed by PlantPhoneDB; from orthologs
- K4BXK6: listed by PlantPhoneDB; from orthologs
- K4C0V7: listed by PlantPhoneDB; from orthologs
- K4C1R5: listed by PlantPhoneDB; from orthologs
- K4C1S0: listed by PlantPhoneDB; from orthologs
- K4C1S1: listed by PlantPhoneDB; from orthologs
- K4C5D2: listed by PlantPhoneDB; from orthologs
- K4C5J7: listed by PlantPhoneDB; from orthologs
- K4CCL2: listed by PlantPhoneDB; from orthologs